Organism: Riemerella anatipestifer ATCC 11845 = DSM 15868. Proteins placed by automatic annotation (unreviewed entries).

Sub-pathway: L-tryptophan from chorismate
Step 2 of 5: anthranilate phosphoribosyltransferase (EC 2.4.2.18). Genes: trpD (RA0C_0445, E4TBA7)
  N-(5-phospho-beta-D-ribosyl)anthranilate + diphosphate = 5-phospho-alpha-D-ribose 1-diphosphate + anthranilate [RHEA:11768]
Step 3 of 5: phosphoribosylanthranilate isomerase (EC 5.3.1.24). Genes: trpF (RA0C_0442, E4T8Z4)
  N-(5-phospho-beta-D-ribosyl)anthranilate = 1-(2-carboxyphenylamino)-1-deoxy-D-ribulose 5-phosphate [RHEA:21540]
Step 4 of 5: indole-3-glycerol-phosphate synthase (EC 4.1.1.48). Genes: RA0C_0443 (E4T8Z5)
  1-(2-carboxyphenylamino)-1-deoxy-D-ribulose 5-phosphate + H(+) = (1S,2R)-1-C-(indol-3-yl)glycerol 3-phosphate + CO2 + H2O [RHEA:23476]
Step 5 of 5: tryptophan synthase (EC 4.2.1.20). Genes: trpA (RA0C_0439, E4T8Z1), trpB (RA0C_0441, E4T8Z3)
  (1S,2R)-1-C-(indol-3-yl)glycerol 3-phosphate + L-serine = D-glyceraldehyde 3-phosphate + L-tryptophan + H2O [RHEA:10532]

Pathway: L-tryptophan biosynthesis (amino-acid biosynthesis) in Riemerella anatipestifer ATCC 11845 = DSM 15868.
